Organism: Mus musculus (translated from human by orthology)

Regulation collected from pathway and interaction resources:
1. Prkdc (DNA-dependent protein kinase catalytic subunit) activates [this gene product] [PhosphoSite, SIGNOR, Sparser, iPTMnet; PMID 26237645, 29991493, 31111444]
2. Prkaa1 (5'-AMP-activated protein kinase catalytic subunit alpha-1) acts on [this gene product] [PhosphoSite, Sparser; PMID 28628081, 29930302]
3. Pak4 (Serine/threonine-protein kinase PAK 4) inhibits [this gene product] [PhosphoSite, REACH, SIGNOR, Sparser, iPTMnet; PMID 30683654]
4. Prkag2 (5'-AMP-activated protein kinase subunit gamma-2) acts on [this gene product] [SIGNOR; PMID 28628081]
5. Signalling regulators without a cited paper, each acts on [this gene product]: Mapk14 [PhosphoSite]
6. Signalling regulators without a cited paper, each inhibits [this gene product]: Pcsk9 [KEGG]
7. Foxp3 (Forkhead box protein P3) regulates transcription of [this gene product] [HTRIdb; PMID 20554955]
8. Transcription factors without a cited paper, each regulates transcription of [this gene product]: E2f1 [PAZAR, RegNetwork, TRED, DoRothEA confidence A]
9. Phosphorylation at Ser43 by Pak4 [PhosphoSite, REACH, SIGNOR, Sparser; PMID 30683654]
10. Phosphorylation at Ser75 by Prkag2 [PhosphoSite, SIGNOR, Sparser; PMID 28628081, 29930302]; Prkag1 [PhosphoSite, SIGNOR, Sparser; PMID 28628081, 29930302]; Prkag3 [PhosphoSite, SIGNOR, Sparser; PMID 28628081, 29930302]; Prkaa1 [PhosphoSite, SIGNOR, Sparser; PMID 28628081, 29930302]; Prkab1 [PhosphoSite, SIGNOR, Sparser; PMID 28628081, 29930302]; Prkab2 [PhosphoSite, SIGNOR, Sparser; PMID 28628081, 29930302]; Prkaa2 [PhosphoSite, SIGNOR, Sparser; PMID 28628081, 29930302]
11. Phosphorylation at Thr238 by Prkdc [PhosphoSite, SIGNOR, Sparser; PMID 26237645, 29991493, 31111444]
12. Binding partners, no direction known: Exosc5 [HuRI, IntAct; PMID 32296183]; Mdh2 [HPRD, SPIKE; PMID 2759092, 16189514]

Target: Fh
Identifier: P97807
Protein name: Fumarate hydratase, mitochondrial